A KEGG organism pathway
Organism: Panthera tigris altaica (Amur tiger) (Eukaryotes > Animals > Mammals > Carnivora)
Projected from a reference pathway through KEGG orthologs, so not all of it need apply to this organism.

Interactions and regulation (reference wiring, genes placed by orthology):
* IL6 activates IL6R.
* IL6R indirectly activates STAT3.
* STAT3 induces expression of HIF1A.
* IFNG activates IFNGR1/IFNGR2.
* IFNGR1/IFNGR2 indirectly activates RELA/NFKB1.
* RELA/NFKB1 induces expression of HIF1A.
* EGF/IGF1 activates INSR group (INSR, EGFR, IGF1R, ERBB2).
* INSR group indirectly activates MAP2K1/MAP2K2 and PIK3CD group (PIK3CD, PIK3CA, PIK3CB, PIK3R3, PIK3R1, PIK3R2).
* MAP2K1/MAP2K2 activates MAPK3/MAPK1.
* MAPK3/MAPK1 activates MKNK2/MKNK1.
* MAPK3/MAPK1 inhibits EIF4EBP1.
* MKNK2/MKNK1 activates EIF4E1B/EIF4E2/EIF4E.
* EIF4EBP1 inhibits EIF4E1B/EIF4E2/EIF4E.
* PIK3CD group activates AKT3/AKT2.
* AKT3/AKT2 indirectly activates MTOR.
* MTOR activates RPS6KB2/RPS6KB1.
* MTOR inhibits EIF4EBP1.
* RPS6KB2/RPS6KB1 activates RPS6.
* Lipopolysaccharide activates TLR4.
* TLR4 indirectly activates RELA/NFKB1.
* The complex of VHL + RBX1 + ELOB + ELOC/102959496 [ELOC] inhibits HIF1A by ubiquitination.
* Nitric oxide inhibits EGLN3/EGLN1/EGLN2.
* EGLN3/EGLN1/EGLN2 activates HIF1A.
* Oxygen activates EGLN3/EGLN1/EGLN2.
* Fe2+ activates EGLN3/EGLN1/EGLN2.
* The complex of ARNT + EP300/CREBBP + HIF1A induces expression of TIMP1, LTBR, EPO, TF/102952826 [TF], TFRC, VEGFA, FLT1, EGF, SERPINE1, ANGPT1/ANGPT2/ANGPT4, TEK, EDN1, NOS2, NOS3, HMOX1, NPPA, SLC2A1, PDK1, HK3 group (HK3, HK1, HKDC1, HK2), PFKP/PFKM/PFKL, GAPDH group (GAPDH, 102952748 [GAPDH], 102961605 [GAPDH], 102969425 [GAPDH], 102972075 [GAPDH], 107180331 [GAPDH]), ALDOC/ALDOA/ALDOB, PGK1/PGK2, PFKFB3, LDHAL6B group (LDHAL6B, LDHB, LDHA, LDHC, 102954028 [LDH]), BCL2, CDKN1A/CDKN1B and ENO2/ENO3/ENO1.
* Ascorbate activates EGLN3/EGLN1/EGLN2.
* 2-Oxoglutarate activates EGLN3/EGLN1/EGLN2.
* 102950901 [CYBB] activates Superoxide.
* Superoxide activates PLCG1/PLCG2.
* PLCG1/PLCG2 activates Diacylglycerol and D-myo-Inositol 1,4,5-trisphosphate.
* Diacylglycerol activates PRKCA/PRKCB/PRKCG.
* PRKCA/PRKCB/PRKCG activates MTOR.
* PRKCA/PRKCB/PRKCG inhibits EGLN3/EGLN1/EGLN2.
* Calcium cation activates CAMK2D group (CAMK2D, CAMK2G, CAMK2B, CAMK2A).
* CAMK2D group activates EP300/CREBBP.
* PDK1 inhibits PDHA1/PDHA2/PDHB by phosphorylation.

Genes:
* 102954028: L-lactate dehydrogenase B chain-like [K00016; EC 1.1.1.27]
* LDHAL6B (102957287): lactate dehydrogenase A like 6B [K00016; EC 1.1.1.27]
* LDHB (102965110): lactate dehydrogenase B [K00016; EC 1.1.1.27]
* LDHA (102971970): lactate dehydrogenase A [K00016; EC 1.1.1.27]
* LDHC (102972832): L-lactate dehydrogenase C chain [K00016; EC 1.1.1.27]
* 102952748: glyceraldehyde-3-phosphate dehydrogenase-like [K00134; EC 1.2.1.12]
* GAPDH (102956216): glyceraldehyde-3-phosphate dehydrogenase [K00134; EC 1.2.1.12]
* 102961605: glyceraldehyde-3-phosphate dehydrogenase-like [K00134; EC 1.2.1.12]
* 102969425: glyceraldehyde-3-phosphate dehydrogenase-like [K00134; EC 1.2.1.12]
* 102972075: glyceraldehyde-3-phosphate dehydrogenase-like [K00134; EC 1.2.1.12]
* 107180331: glyceraldehyde-3-phosphate dehydrogenase-like [K00134; EC 1.2.1.12]
* PDHA1 (102963682): pyruvate dehydrogenase (lipoamide) alpha 1 [K00161; EC 1.2.4.1]
* PDHA2 (102968217): pyruvate dehydrogenase (lipoamide) alpha 2 [K00161; EC 1.2.4.1]
* PDHB (102949119): pyruvate dehydrogenase (lipoamide) beta [K00162; EC 1.2.4.1]
* HMOX1 (102948800): heme oxygenase 1 [K00510; EC 1.14.14.18]
* HK3 (102952730): hexokinase 3 [K00844; EC 2.7.1.1]
* HK1 (102955671): hexokinase 1 [K00844; EC 2.7.1.1]
* HKDC1 (102956632): hexokinase domain containing 1 [K00844; EC 2.7.1.1]
* HK2 (102962533): hexokinase 2 [K00844; EC 2.7.1.1]
* PFKP (102967779): phosphofructokinase, platelet [K00850; EC 2.7.1.11]
* PFKM (102969787): phosphofructokinase, muscle [K00850; EC 2.7.1.11]
* PFKL (102969971): phosphofructokinase, liver type [K00850; EC 2.7.1.11]
* PIK3CD (102953082): phosphatidylinositol-4,5-bisphosphate 3-kinase catalytic subunit delta [K00922; EC 2.7.1.153]
* PIK3CA (102965070): phosphatidylinositol-4,5-bisphosphate 3-kinase catalytic subunit alpha [K00922; EC 2.7.1.153]
* PIK3CB (102972487): phosphatidylinositol-4,5-bisphosphate 3-kinase catalytic subunit beta [K00922; EC 2.7.1.153]
* PGK1 (102948501): phosphoglycerate kinase 1 [K00927; EC 2.7.2.3]
* PGK2 (102954708): phosphoglycerate kinase 2 [K00927; EC 2.7.2.3]
* PFKFB3 (102966926): 6-phosphofructo-2-kinase/fructose-2,6-biphosphatase 3 [K01103; EC 2.7.1.105, 3.1.3.46]
* PLCG1 (102952137): phospholipase C gamma 1 [K01116; EC 3.1.4.11]
* ALDOC (102952978): aldolase, fructose-bisphosphate C [K01623; EC 4.1.2.13]
* ALDOA (102954691): aldolase, fructose-bisphosphate A [K01623; EC 4.1.2.13]
* ALDOB (102968988): aldolase, fructose-bisphosphate B [K01623; EC 4.1.2.13]
* ENO2 (102950914): enolase 2 [K01689; EC 4.2.1.11]
* ENO3 (102955651): enolase 3 [K01689; EC 4.2.1.11]
* ENO1 (102960793): enolase 1 [K01689; EC 4.2.1.11]
* BCL2 (102953487): BCL2, apoptosis regulator [K02161]
* NFKB1 (102964232): nuclear factor kappa B subunit 1 [K02580]
* PIK3R3 (102949853): phosphoinositide-3-kinase regulatory subunit 3 [K02649]
* PIK3R1 (102952993): phosphoinositide-3-kinase regulatory subunit 1 [K02649]
* PIK3R2 (102967709): phosphoinositide-3-kinase regulatory subunit 2 [K02649]
* PRKCA (102968590): protein kinase C alpha [K02677; EC 2.7.11.13]
* RPS6 (102962132): ribosomal protein S6 [K02991]
* LTBR (102964552): lymphotoxin beta receptor TNFR superfamily member 3 [K03159]
* EIF4E1B (102952167): eukaryotic translation initiation factor 4E family member 1B [K03259]
* EIF4E2 (102971119): eukaryotic translation initiation factor 4E family member 2 [K03259]
* EIF4E (102971781): eukaryotic translation initiation factor 4E [K03259]
* RBX1 (102955881): ring-box 1 [K03868; EC 2.3.2.32]
* CUL2 (102968019): cullin 2 [K03870]
* VHL (102955568): von Hippel-Lindau tumor suppressor [K03871]
* ELOC (102959091): elongin C [K03872]
* 102959496: transcription elongation factor B polypeptide 1-like [K03872]
* ELOB (102962424): elongin B [K03873]
* SERPINE1 (102972312): serpin family E member 1 [K03982]
* EGF (102959656): epidermal growth factor [K04357]
* EGFR (102967370): epidermal growth factor receptor [K04361; EC 2.7.10.1]
* MAP2K1 (102969757): mitogen-activated protein kinase kinase 1 [K04368; EC 2.7.12.2]
* MAP2K2 (102956808): mitogen-activated protein kinase kinase 2 [K04369; EC 2.7.12.2]
* MAPK3 (102960964): mitogen-activated protein kinase 3 [K04371; EC 2.7.11.24]
* MAPK1 (102964841): mitogen-activated protein kinase 1 [K04371; EC 2.7.11.24]
* MKNK2 (102967359): MAP kinase interacting serine/threonine kinase 2 [K04372; EC 2.7.11.1]
* MKNK1 (102971271): MAP kinase interacting serine/threonine kinase 1 [K04372; EC 2.7.11.1]
* AKT3 (102952603): AKT serine/threonine kinase 3 [K04456; EC 2.7.11.1]
* AKT2 (102954757): AKT serine/threonine kinase 2 [K04456; EC 2.7.11.1]
* EP300 (102953207): E1A binding protein p300 [K04498; EC 2.3.1.48]
* CREBBP (102968704): CREB binding protein [K04498; EC 2.3.1.48]
* CAMK2D (102950197): calcium/calmodulin dependent protein kinase II delta [K04515; EC 2.7.11.17]
* CAMK2G (102957556): calcium/calmodulin dependent protein kinase II gamma [K04515; EC 2.7.11.17]
* CAMK2B (102964851): calcium/calmodulin dependent protein kinase II beta [K04515; EC 2.7.11.17]
* CAMK2A (102966494): calcium/calmodulin dependent protein kinase II alpha [K04515; EC 2.7.11.17]
* INSR (102967156): insulin receptor [K04527; EC 2.7.10.1]
* IFNG (102963756): interferon gamma [K04687]
* RPS6KB2 (102950850): ribosomal protein S6 kinase B2 [K04688; EC 2.7.11.1]
* RPS6KB1 (102960736): ribosomal protein S6 kinase B1 [K04688; EC 2.7.11.1]
* STAT3 (102957987): signal transducer and activator of transcription 3 [K04692]
* RELA (102951132): RELA proto-oncogene, NF-kB subunit [K04735]
* IL6R (102951407): interleukin 6 receptor [K05055]
* ERBB2 (102961961): erb-b2 receptor tyrosine kinase 2 [K05083; EC 2.7.10.1]
* IGF1R (102949680): insulin like growth factor 1 receptor [K05087; EC 2.7.10.1]
* FLT1 (102955273): fms related tyrosine kinase 1 [K05096; EC 2.7.10.1]
* TEK (102954161): TEK receptor tyrosine kinase [K05121; EC 2.7.10.1]
* IFNGR1 (102952498): interferon gamma receptor 1 [K05132]
* IFNGR2 (102955729): interferon gamma receptor 2 [K05133]
* IL6 (102968780): interleukin 6 [K05405]
* EPO (102949527): erythropoietin [K05437]
* VEGFA (102954556): vascular endothelial growth factor A [K05448]
* IGF1 (102962543): insulin like growth factor 1 [K05459]
* ANGPT1 (102958985): angiopoietin 1 [K05465]
* ANGPT2 (102954855): angiopoietin 2 [K05466]
* ANGPT4 (102955835): angiopoietin 4 [K05467]
* PLCG2 (102963653): phospholipase C gamma 2 [K05859; EC 3.1.4.11]
* TFRC (102963407): transferrin receptor [K06503]
* CDKN1B (102965656): cyclin dependent kinase inhibitor 1B [K06624]
* CDKN1A (102964051): cyclin dependent kinase inhibitor 1A [K06625]
* MTOR (102967196): mechanistic target of rapamycin [K07203; EC 2.7.11.1]
* EIF4EBP1 (102961839): eukaryotic translation initiation factor 4E binding protein 1 [K07205]
* SLC2A1 (102957363): solute carrier family 2 member 1 [K07299]
* HIF1A (102951241): hypoxia inducible factor 1 alpha subunit [K08268]
* EPAS1 (102956746): endothelial PAS domain protein 1 [K09095]
* ARNT (102969285): aryl hydrocarbon receptor nuclear translocator [K09097]
* EGLN3 (102951182): egl-9 family hypoxia inducible factor 3 [K09592; EC 1.14.11.29]
* EGLN1 (102957902): egl-9 family hypoxia inducible factor 1 [K09592; EC 1.14.11.29]
* EGLN2 (102958475): egl-9 family hypoxia inducible factor 2 [K09592; EC 1.14.11.29]
* TLR4 (102959529): toll like receptor 4 [K10160]
* PDK1 (102960301): pyruvate dehydrogenase kinase 1 [K12077; EC 2.7.11.2]
* NPPA (102969166): natriuretic peptide A [K12334]
* NOS2 (102950049): nitric oxide synthase 2 [K13241; EC 1.14.13.39]
* NOS3 (102967516): nitric oxide synthase 3 [K13242; EC 1.14.13.39]
* 102952826: serotransferrin [K14736]
* TF (102960834): transferrin [K14736]
* EDN1 (102969504): endothelin 1 [K16366]
* TIMP1 (102961202): TIMP metallopeptidase inhibitor 1 [K16451]
* PRKCB (102952814): protein kinase C beta [K19662; EC 2.7.11.13]
* PRKCG (102956490): protein kinase C gamma [K19663; EC 2.7.11.13]
* 102950901: cytochrome b-245 heavy chain [K21421; EC 1.-.-.-]

Name of this pathway: HIF-1 signaling pathway - Panthera tigris altaica (Amur tiger)
KEGG pathway ptg04066
Class: Environmental Information Processing > Signal transduction
